Organism: Saccharum spontaneum

Inferred computationally, by protein orthology, from the curated rice pathway; names of forms and residue numbers follow that pathway's proteins.

Steps (the source gives no order):

(1) isochorismate synthase, plastid stroma
Equation: CRSM -> isochorismate
Takes place in: plastid stroma
Catalysed by: Sspon.02G0016010-1A, isochorismate synthase activity (EC 5.4.4.2)
Where:
  CRSM = chorismic acid
  isochorismate = isochorismic acid

(2) Phenylalanine ammonia-lyase
Equation: L-Phe -> NH3 + trans-cinnamate
Takes place in: cytosol
Catalysed by: phenylalanine ammonia-lyase, phenylalanine ammonia-lyase activity (EC 4.3.1.24)
Where:
  L-Phe = L-phenylalanine zwitterion
  trans-cinnamate = trans-cinnamic acid
  phenylalanine ammonia-lyase = any of Homologues of phenylalanine ammonia-lyase (LOC_OS04G43760.1), Homologues of phenylalanine ammonia-lyase (LOC_OS02G41680.1), Homologues of phenylalanine ammonia-lyase (LOC_OS04G43800.1), Homologues of phenylalanine ammonia-lyase (LOC_OS02G41650.1)
  Homologues of phenylalanine ammonia-lyase (LOC_OS04G43760.1) = any of Sspon.05G0007010-1A, Sspon.05G0007010-4D, Sspon.05G0007010-2B
  Homologues of phenylalanine ammonia-lyase (LOC_OS02G41680.1) = any of Sspon.04G0008040-1P, Sspon.04G0008040-6P, Sspon.04G0008040-1T, Sspon.04G0008040-8P, Sspon.04G0008040-11P
  Homologues of phenylalanine ammonia-lyase (LOC_OS04G43800.1) = any of Sspon.04G0008040-10P, Sspon.04G0008040-5P, Sspon.04G0008040-4P
  Homologues of phenylalanine ammonia-lyase (LOC_OS02G41650.1) = any of Sspon.04G0008060-1A, Sspon.04G0008060-2B
Follows, from another pathway: aromatic amino acid transferase
Leads on, in another pathway, to: Trans-cinnamate 4-monooxygenase

Genes (14): Sspon.02G0016010-1A, Sspon.04G0008040-10P, Sspon.04G0008040-11P, Sspon.04G0008040-1P, Sspon.04G0008040-1T, Sspon.04G0008040-4P, Sspon.04G0008040-5P, Sspon.04G0008040-6P, Sspon.04G0008040-8P, Sspon.04G0008060-1A, Sspon.04G0008060-2B, Sspon.05G0007010-1A, Sspon.05G0007010-2B, Sspon.05G0007010-4D

Pathway: Salicylate biosynthesis
Plant Reactome R-SSP-1119261; GO: salicylic acid biosynthetic process (GO:0009697)

Part of: Secondary metabolism